(R)-mevalonate biosynthesis in Necator americanus

Class: Metabolic intermediate biosynthesis. Proteins placed by automatic annotation (unreviewed entries).

Sub-pathway: (R)-mevalonate from acetyl-CoA
Step 2 of 3: hydroxymethylglutaryl-CoA synthase (EC 2.3.3.10). Genes: NECAME_06853 (W2TTZ9)
  acetoacetyl-CoA + acetyl-CoA + H2O = (3S)-3-hydroxy-3-methylglutaryl-CoA + CoA + H(+) [RHEA:10188]
